EMBL GEMs Glutamicibacter mysorens NBRC 103060: Cofactor and Prosthetic Group Biosynthesis
Organism: Glutamicibacter mysorens NBRC 103060
92 reactions and 89 genes.
The model file names no subsystems; reactions are grouped by the subsystem or pathway that their identifiers have in BiGG, VMH, KEGG or MetaCyc, so a group may be only a fragment of its pathway.

1. 4-aminobenzoate synthase (ADCL), EC 4.1.3.38
   4-amino-4-deoxychorismate -> 4-Aminobenzoate + H+ + Pyruvate  (cytosol)
   Genes: WP_066141108.1

2. 1-deoxy-D-xylulose 5-phosphate synthase (DXPS), EC 2.2.1.7
   Glyceraldehyde 3-phosphate + H+ + Pyruvate -> CO2 + 1-deoxy-D-xylulose 5-phosphate  (cytosol)
   Genes: WP_066144520.1

3. 1-deoxy-D-xylulose reductoisomerase (DXPRIi), EC 1.1.1.267
   1-deoxy-D-xylulose 5-phosphate + H+ + NADPH -> 2-C-methyl-D-erythritol 4-phosphate + NADP+  (cytosol)
   Genes: WP_052253501.1

4. 2-C-methyl-D-erythritol 4-phosphate cytidylyltransferase (MEPCT), EC 2.7.7.60
   2-C-methyl-D-erythritol 4-phosphate + CTP + H+ -> 4-(cytidine 5'-diphospho)-2-C-methyl-D-erythritol + Diphosphate  (cytosol)

5. 4-(cytidine 5'-diphospho)-2-C-methyl-D-erythritol kinase (CDPMEK), EC 2.7.1.148
   4-(cytidine 5'-diphospho)-2-C-methyl-D-erythritol + ATP -> 2-phospho-4-(cytidine 5'-diphospho)-2-C-methyl-D-erythritol + ADP + H+  (cytosol)
   Genes: WP_066139728.1

6. 2-C-methyl-D-erythritol 2,4-cyclodiphosphate synthase (MECDPS), EC 4.6.1.12
   2-phospho-4-(cytidine 5'-diphospho)-2-C-methyl-D-erythritol -> 2-C-methyl-D-erythritol 2,4-cyclodiphosphate + CMP  (cytosol)
   Genes: WP_083515704.1

7. 2C-methyl-D-erythritol 2,4 cyclodiphosphate dehydratase (MECDPDH2)
   2-C-methyl-D-erythritol 2,4-cyclodiphosphate + NADH -> 1-hydroxy-2-methyl-2-(E)-butenyl 4-diphosphate + H2O + NAD+  (cytosol)
   Genes: ispG

8. 1-hydroxy-2-methyl-2-(E)-butenyl 4-diphosphate reductase (dmpp) (DMPPS), EC 1.17.1.2
   H+ + 1-hydroxy-2-methyl-2-(E)-butenyl 4-diphosphate + NADH -> Dimethylallyl diphosphate + H2O + NAD+  (cytosol)
   Genes: WP_038990665.1 or rpsA

9. Dimethylallyltranstransferase (DMATT), EC 2.5.1.1
   Dimethylallyl diphosphate + Isopentenyl diphosphate -> Geranyl diphosphate + Diphosphate  (cytosol)
   Genes: WP_066140850.1 or WP_083515398.1 or WP_083515715.1

10. Geranyltranstransferase (GRTT), EC 2.5.1.10
   Geranyl diphosphate + Isopentenyl diphosphate -> Farnesyl diphosphate + Diphosphate  (cytosol)
   Genes: WP_066139828.1 or WP_066140850.1 or WP_083515715.1

11. Octaprenyl pyrophosphate synthase (OCTDPS), EC 2.5.1.90
   Farnesyl diphosphate + 5 Isopentenyl diphosphate -> All-trans-Octaprenyl diphosphate + 5 Diphosphate  (cytosol)
   Genes: WP_066140850.1

12. 1,4-dihydroxy-2-naphthoate octaprenyltransferase (DHNAOT)
   1,4-Dihydroxy-2-naphthoate + All-trans-Octaprenyl diphosphate -> 2-Demethylmenaquinone 8 + CO2 + H+ + Diphosphate  (cytosol)
   Genes: WP_066140945.1

13. S-adenosylmethione:2-demethylmenaquinone methyltransferase (AMMQT8_2)
   2-Demethylmenaquinone 8 + S-Adenosyl-L-methionine -> S-Adenosyl-L-homocysteine + H+ + Menaquinone 8  (cytosol)
   Genes: WP_038993087.1

14. Isopentenyl-diphosphate D-isomerase (IPDDI), EC 5.3.3.2
   Isopentenyl diphosphate <-> Dimethylallyl diphosphate  (cytosol)
   Genes: WP_066137795.1

15. 1-hydroxy-2-methyl-2-(E)-butenyl 4-diphosphate reductase (ipdp) (IPDPS), EC 1.17.1.2
   H+ + 1-hydroxy-2-methyl-2-(E)-butenyl 4-diphosphate + NADH -> H2O + Isopentenyl diphosphate + NAD+  (cytosol)
   Genes: WP_038990665.1 or rpsA

16. Thiazole phosphate synthesis (THZPSN)
   ATP + L-Cysteine + 1-deoxy-D-xylulose 5-phosphate + L-Tyrosine -> 4-Methyl-5-(2-phosphoethyl)-thiazole + L-Alanine + AMP + CO2 + H+ + H2O + Diphosphate + 4-Hydroxy-benzyl alcohol  (cytosol)
   Genes: WP_066140524.1 or WP_066141343.1

17. Thiamine-phosphate diphosphorylase (TMPPP), EC 2.5.1.3
   2-Methyl-4-amino-5-hydroxymethylpyrimidine diphosphate + 4-Methyl-5-(2-phosphoethyl)-thiazole + H+ -> Diphosphate + Thiamin monophosphate  (cytosol)
   Genes: WP_066142662.1

18. Thiamine-phosphate kinase (TMPK), EC 2.7.4.16
   ATP + Thiamin monophosphate -> ADP + Thiamine diphosphate  (cytosol)
   Genes: WP_066137884.1

19. 2-oxoglutarate decarboxylase (OXGDC2), EC 4.1.1.71
   2-Oxoglutarate + H+ + Thiamine diphosphate -> CO2 + Succinate semialdehyde-thiamin diphosphate anion  (cytosol)
   Genes: WP_066140863.1

20. 2-succinyl-6-hydroxy-2,4-cyclohexadiene 1-carboxylate synthase (SHCHCS2)
   Isochorismate + Succinate semialdehyde-thiamin diphosphate anion -> 2-Succinyl-6-hydroxy-2,4-cyclohexadiene-1-carboxylate + Pyruvate + Thiamine diphosphate  (cytosol)
   Genes: WP_066140863.1

21. O-succinylbenzoate-CoA synthase (SUCBZS), EC 4.2.1.113
   2-Succinyl-6-hydroxy-2,4-cyclohexadiene-1-carboxylate -> H2O + O-Succinylbenzoate  (cytosol)
   Genes: WP_066140867.1

22. O-succinylbenzoate-CoA ligase (SUCBZL), EC 6.2.1.26
   ATP + CoA + O-Succinylbenzoate -> AMP + Diphosphate + O-Succinylbenzoyl-CoA  (cytosol)
   Genes: WP_066140941.1 or WP_066141597.1

23. Naphthoate synthase (NPHS), EC 4.1.3.36
   O-Succinylbenzoyl-CoA -> CoA + 1,4-Dihydroxy-2-naphthoate  (cytosol)
   Genes: WP_066141375.1

24. S-adenosylmethione:2-demthylmenaquinole methyltransferase (menaquinone 8) (AMMQLT8), EC 2.1.1.163
   2-Demethylmenaquinol 8 + S-Adenosyl-L-methionine -> S-Adenosyl-L-homocysteine + H+ + Menaquinol 8  (cytosol)
   Genes: WP_083515461.1

25. 4-amino-2-methyl-5-phosphomethylpyrimidine synthetase (AMPMS)
   5-amino-1-(5-phospho-D-ribosyl)imidazole + H2O -> 4-Amino-2-methyl-5-phosphomethylpyrimidine + 2 Formate + 4 H+  (cytosol)
   Genes: WP_066140813.1

26. Phosphomethylpyrimidine kinase (PMPK), EC 2.7.4.7
   4-Amino-2-methyl-5-phosphomethylpyrimidine + ATP -> 2-Methyl-4-amino-5-hydroxymethylpyrimidine diphosphate + ADP  (cytosol)
   Genes: WP_066142665.1 or WP_066143839.1

27. 2-Methyl-4-amino-5-hydroxymethylpyrimidine diphosphatase (2MAHMP)
   2-Methyl-4-amino-5-hydroxymethylpyrimidine diphosphate + H2O -> 4-Amino-2-methyl-5-phosphomethylpyrimidine + H+ + Phosphate  (cytosol)
   Genes: WP_066142683.1

28. 4-amino-2-methyl-5-phosphomethylpyrimidine synthetase (AMPMS2)
   5-amino-1-(5-phospho-D-ribosyl)imidazole + H2O + NAD+ -> 4-Amino-2-methyl-5-phosphomethylpyrimidine + 2 Formate + 3 H+ + NADH  (cytosol)
   Genes: WP_066140813.1

29. 5-amino-6-(5-phosphoribosylamino)uracil reductase (APRAUR), EC 1.1.1.193
   5-Amino-6-(5'-phosphoribosylamino)uracil + H+ + NADPH -> 5-Amino-6-(5'-phosphoribitylamino)uracil + NADP+  (cytosol)
   Genes: WP_066144189.1

30. Pyrimidine phosphatase (PMDPHT), EC 3.1.3.-
   5-Amino-6-(5'-phosphoribitylamino)uracil + H2O -> 4-(1-D-Ribitylamino)-5-aminouracil + Phosphate  (cytosol)

31. Riboflavin synthase (RBFSa), EC 2.5.1.78
   4-(1-D-Ribitylamino)-5-aminouracil + 3,4-dihydroxy-2-butanone 4-phosphate -> 6,7-Dimethyl-8-(1-D-ribityl)lumazine + 2 H2O + Phosphate  (cytosol)
   Genes: WP_038991814.1 and WP_066138867.1

32. Riboflavin synthase (RBFSb), EC 2.5.1.9
   2 6,7-Dimethyl-8-(1-D-ribityl)lumazine -> 4-(1-D-Ribitylamino)-5-aminouracil + Riboflavin  (cytosol)
   Genes: WP_066139427.1 or (WP_038991814.1 and WP_066138867.1)

33. Riboflavin kinase (RBFK), EC 2.7.1.26
   ATP + Riboflavin -> ADP + FMN + H+  (cytosol)
   Genes: WP_066138272.1 or WP_066139275.1

34. FMN adenylyltransferase (FMNAT), EC 2.7.7.2
   ATP + FMN + H+ -> FAD + Diphosphate  (cytosol)
   Genes: WP_066139275.1

35. FMN reductase (FMNRx), EC 1.5.1.42
   FMN + H+ + NADH -> Reduced FMN + NAD+  (cytosol)
   Genes: WP_066139320.1 or WP_066140099.1 or WP_066141237.1

36. FMN reductase (FMNRx2), EC 1.5.1.39
   FMN + H+ + NADPH -> Reduced FMN + NADP+  (cytosol)
   Genes: WP_066139320.1 or WP_066140099.1

37. Aspartate 1-decarboxylase (ASP1DC), EC 4.1.1.15
   L-Aspartate + H+ -> Beta-Alanine + CO2  (cytosol)
   Genes: WP_022876070.1 or WP_083515491.1

38. Pantothenate synthase (PANTS), EC 6.3.2.1
   Beta-Alanine + ATP + (R)-Pantoate -> AMP + H+ + (R)-Pantothenate + Diphosphate  (cytosol)
   Genes: WP_038992644.1

39. Pantothenate kinase (PNTK), EC 2.7.1.33
   ATP + (R)-Pantothenate -> D-4'-Phosphopantothenate + ADP + H+  (cytosol)
   Genes: WP_038992165.1

40. Phosphopantothenate-cysteine ligase (PPNCL2), EC 6.3.2.5
   D-4'-Phosphopantothenate + CTP + L-Cysteine -> N-((R)-4-Phosphopantothenoyl)-L-cysteine + CMP + H+ + Diphosphate  (cytosol)
   Genes: WP_066138456.1

41. Phosphopantothenoylcysteine decarboxylase (PPCDC), EC 4.1.1.36
   N-((R)-4-Phosphopantothenoyl)-L-cysteine + H+ -> CO2 + Pantetheine 4'-phosphate  (cytosol)
   Genes: WP_066138456.1

42. Pantetheine-phosphate adenylyltransferase (PTPATi), EC 2.7.7.3
   ATP + H+ + Pantetheine 4'-phosphate -> Dephospho-CoA + Diphosphate  (cytosol)
   Genes: WP_038991436.1

43. Dephospho-CoA kinase (DPCOAK), EC 2.7.1.24
   ATP + Dephospho-CoA -> ADP + CoA + H+  (cytosol)
   Genes: WP_083515455.1

44. L-aspartate oxidase (ASPO5), EC 1.5.99
   L-Aspartate + Fumarate -> H+ + Iminoaspartate + Succinate  (cytosol)
   Genes: WP_066137722.1

45. Quinolinate synthase (QULNS), EC 2.5.1.72
   Dihydroxyacetone phosphate + Iminoaspartate -> 2 H2O + Phosphate + Quinolinate  (cytosol)
   Genes: WP_066137720.1

46. Nicotinate-nucleotide diphosphorylase (carboxylating) (NNDPR), EC 2.4.2.19
   2 H+ + 5-Phospho-alpha-D-ribose 1-diphosphate + Quinolinate -> CO2 + Nicotinate D-ribonucleotide + Diphosphate  (cytosol)
   Genes: WP_066137724.1

47. L-aspartate oxidase (ASPO6), EC 1.4.3.16
   L-Aspartate + O2 -> H+ + Hydrogen peroxide + Iminoaspartate  (cytosol)
   Genes: WP_066137722.1

48. Biotin synthase (BTS3r), EC 2.8.1.6
   Dethiobiotin + 2 Sulfur <-> Biotin + Hydrogen sulfide  (cytosol)
   Genes: WP_066139408.1

49. 3,4-Dihydroxy-2-butanone-4-phosphate synthase (DB4PS), EC 4.1.99.12
   D-Ribulose 5-phosphate -> 3,4-dihydroxy-2-butanone 4-phosphate + Formate + H+  (cytosol)

50. Dihydrofolate synthase (DHFS), EC 6.3.2.17
   ATP + Dihydropteroate + L-Glutamate -> ADP + 7,8-Dihydrofolate + H+ + Phosphate  (cytosol)
   Genes: WP_066138605.1

51. Dihydrofolate reductase (DHFR), EC 1.5.1.3
   7,8-Dihydrofolate + H+ + NADPH <-> NADP+ + 5,6,7,8-Tetrahydrofolate  (cytosol)
   Genes: WP_066140790.1

52. Erythrose 4-phosphate dehydrogenase (E4PD), EC 1.2.1.72
   D-Erythrose 4-phosphate + H2O + NAD+ <-> 4-Phospho-D-erythronate + 2 H+ + NADH  (cytosol)

53. Erythronate 4-phosphate (4per) dehydrogenase (PERD), EC 1.1.1.290
   4-Phospho-D-erythronate + NAD+ <-> H+ + NADH + 2-Oxo-3-hydroxy-4-phosphobutanoate  (cytosol)
   Genes: WP_066143906.1

54. O-Phospho-4-hydroxy-L-threonine:2-oxoglutarate aminotransferase (OHPBAT), EC 2.6.1.52
   L-Glutamate + 2-Oxo-3-hydroxy-4-phosphobutanoate <-> 2-Oxoglutarate + O-Phospho-4-hydroxy-L-threonine  (cytosol)
   Genes: WP_066140221.1

55. 4-Hydroxy-L-threonine synthase (4HTHRS), EC 4.2.3.1
   H2O + O-Phospho-4-hydroxy-L-threonine -> 4-Hydroxy-L-threonine + Phosphate  (cytosol)
   Genes: WP_038990449.1

56. 4-Hydroxy-L-threonine kinase (4HTHRK), EC 2.7.1
   4-Hydroxy-L-threonine + ATP -> ADP + H+ + O-Phospho-4-hydroxy-L-threonine  (cytosol)

57. FAD reductase (FADRx), EC 1.5.1.45
   FAD + H+ + NADH -> FADH2 + NAD+  (cytosol)
   Genes: WP_066142660.1

58. Glutathione oxidoreductase (GTHOr), EC 1.8.1.7
   Oxidized glutathione + H+ + NADPH <-> 2 Reduced glutathione + NADP+  (cytosol)
   Genes: WP_066139154.1

59. GTP cyclohydrolase I (GTPCI), EC 3.5.4.16
   GTP + H2O -> 2-Amino-4-hydroxy-6-(erythro-1,2,3-trihydroxypropyl)dihydropteridine triphosphate + Formate + H+  (cytosol)
   Genes: WP_073707224.1

60. Dihydroneopterin triphosphate pyrophosphatase (DNTPPA), EC 3.6.1.67
   2-Amino-4-hydroxy-6-(erythro-1,2,3-trihydroxypropyl)dihydropteridine triphosphate + H2O -> Dihydroneopterin monophosphate + H+ + Diphosphate  (cytosol)
   Genes: WP_066139108.1 or WP_066139716.1 or WP_066144069.1

61. Dihydroneopterin monophosphate dephosphorylase (DNMPPA), EC 3.6.1.-
   Dihydroneopterin monophosphate + H2O -> Dihydroneopterin + Phosphate  (cytosol)
   Genes: WP_066138780.1 or WP_066144069.1

62. GTP diphosphokinase (GTPDPK), EC 2.7.6.5
   ATP + GTP -> AMP + Guanosine 3'-diphosphate 5'-triphosphate + H+  (cytosol)
   Genes: WP_066137700.1 or WP_066138495.1 or WP_083515556.1

63. Guanosine 3'-diphosphate 5'-triphosphate 3'-diphosphatase (GDPTPDP), EC 3.1.7.2
   Guanosine 3'-diphosphate 5'-triphosphate + H2O -> GTP + Diphosphate  (cytosol)
   Genes: WP_038989911.1

64. Guanosine-5'-triphosphate,3'-diphosphate diphosphatase (GTPDPDP), EC 3.6.1.40
   Guanosine 3'-diphosphate 5'-triphosphate + H2O -> H+ + Phosphate + Guanosine 3',5'-bis(diphosphate)  (cytosol)
   Genes: WP_066139850.1

65. Guanosine-3',5'-bis(diphosphate) 3'-diphosphatase (PPGPPDP), EC 3.1.7.2
   H2O + Guanosine 3',5'-bis(diphosphate) -> GDP + Diphosphate  (cytosol)
   Genes: WP_038989911.1

66. Hydroxymethylpyrimidine kinase (ATP) (HMPK1), EC 2.7.1.49
   4-Amino-5-hydroxymethyl-2-methylpyrimidine + ATP -> 4-Amino-2-methyl-5-phosphomethylpyrimidine + ADP + H+  (cytosol)
   Genes: WP_066142665.1 or WP_066143839.1

67. Isochorismate synthase (ICHORS), EC 5.4.4.2
   Chorismate <-> Isochorismate  (cytosol)
   Genes: WP_066140853.1

68. 3-methyl-2-oxobutanoate hydroxymethyltransferase (MOHMT), EC 2.1.2.11
   3-Methyl-2-oxobutanoate + H2O + 5,10-Methylenetetrahydrofolate -> 2-Dehydropantoate + 5,6,7,8-Tetrahydrofolate  (cytosol)
   Genes: WP_066144301.1

69. 2-dehydropantoate 2-reductase (DPR), EC 1.1.1.169
   2-Dehydropantoate + H+ + NADPH -> NADP+ + (R)-Pantoate  (cytosol)
   Genes: ilvC

70. NAD diphosphatase (NADDP), EC 3.6.1.9
   H2O + NAD+ -> AMP + 2 H+ + NMN  (cytosol)
   Genes: WP_066139594.1 or WP_083515572.1

71. NMN nucleosidase (NMNN), EC 3.2.2.14
   H2O + NMN -> H+ + Nicotinamide + Alpha-D-Ribose 5-phosphate  (cytosol)

72. Nicotinamidase (NNAM), EC 3.5.1.19
   H2O + Nicotinamide -> Nicotinate + Ammonium  (cytosol)
   Genes: WP_066137648.1 or WP_066142257.1 or WP_066143939.1

73. NAD kinase (NADK), EC 2.7.1.23
   ATP + NAD+ -> ADP + H+ + NADP+  (cytosol)
   Genes: WP_052253599.1

74. NAD synthase (nh3) (NADS1), EC 6.3.1.5
   ATP + Deamino-NAD+ + Ammonium -> AMP + H+ + NAD+ + Diphosphate  (cytosol)
   Genes: WP_066143511.1

75. D-alanine transaminase (ALATA_D2)
   D-Alanine + Pyridoxal 5'-phosphate -> Pyridoxamine 5'-phosphate + Pyruvate  (cytosol)

76. Hypothetical enyme (HYPOE), EC 3.1.3.74
   H2O + Pyridoxamine 5'-phosphate -> Phosphate + Pyridoxamine  (cytosol)
   Genes: WP_073707304.1

77. Pyridoxamine kinase (PYDAMK), EC 2.7.1.35
   ATP + Pyridoxamine -> ADP + H+ + Pyridoxamine 5'-phosphate  (cytosol)

78. Pyridoxamine 5'-phosphate oxidase (PYAM5PO), EC 1.4.3.5
   H2O + O2 + Pyridoxamine 5'-phosphate -> Hydrogen peroxide + Ammonium + Pyridoxal 5'-phosphate  (cytosol)
   Genes: WP_066140699.1

79. Coproporphyrinogen oxidase (O2 required) (CPPPGO), EC 1.3.3.3
   Coproporphyrinogen III + 2 H+ + O2 -> 2 CO2 + 2 H2O + Protoporphyrinogen IX  (cytosol)
   Genes: WP_066138409.1

80. Protoporphyrinogen oxidase (aerobic) (PPPGO), EC 1.3.3.4
   1.5 O2 + Protoporphyrinogen IX -> 3 H2O + Protoporphyrin  (cytosol)
   Genes: WP_083515542.1

81. Ferrochelatase (FCLT), EC 4.99.1.1
   Fe2+ + Protoporphyrin -> 2 H+ + Protoheme  (cytosol)
   Genes: WP_066140452.1

82. Glutamate-1-semialdehyde aminotransferase (G1SAT), EC 5.4.3.8
   L-Glutamate 1-semialdehyde <-> 5-Amino-4-oxopentanoate  (cytosol)
   Genes: WP_066140442.1

83. Porphobilinogen synthase (PPBNGS), EC 4.2.1.24
   2 5-Amino-4-oxopentanoate -> H+ + 2 H2O + Porphobilinogen  (cytosol)
   Genes: WP_066140446.1

84. Hydroxymethylbilane synthase (HMBS), EC 4.3.1.8
   H2O + 4 Porphobilinogen -> Hydroxymethylbilane + 4 Ammonium  (cytosol)
   Genes: WP_066140450.1

85. Uroporphyrinogen-III synthase (UPP3S), EC 4.2.1.75
   Hydroxymethylbilane -> H2O + Uroporphyrinogen III  (cytosol)
   Genes: WP_066140448.1

86. Uroporphyrinogen methyltransferase (UPP3MT), EC 2.1.1.107
   2 S-Adenosyl-L-methionine + Uroporphyrinogen III -> 2 S-Adenosyl-L-homocysteine + Dihydrosirohydrochlorin + H+  (cytosol)
   Genes: WP_066138627.1

87. Sirohydrochlorin dehydrogenase (NAD) (SHCHD2), EC 1.3.1.76
   Dihydrosirohydrochlorin + NAD+ -> H+ + NADH + Sirohydrochlorin  (cytosol)
   Genes: WP_066138627.1

88. Sirohydrochlorin ferrochelatase (SHCHF), EC 4.99.1.4
   Fe2+ + Sirohydrochlorin -> 3 H+ + Siroheme  (cytosol)
   Genes: WP_066138627.1

89. SHCHD3
   Dihydrosirohydrochlorin + NAD+ -> H+ + NADH + Sirohydrochlorin 2  (cytosol)
   Genes: WP_066138627.1

90. Uroporphyrinogen decarboxylase (uroporphyrinogen III) (UPPDC1), EC 4.1.1.37
   4 H+ + Uroporphyrinogen III -> 4 CO2 + Coproporphyrinogen III  (cytosol)
   Genes: WP_066140455.1

91. Glutamyl-tRNA reductase (GLUTRR), EC 1.2.1.70
   L-Glutamyl-tRNA(Glu) + H+ + NADPH -> L-Glutamate 1-semialdehyde + NADP+ + TRNA (Glu)  (cytosol)
   Genes: WP_066140456.1

92. Glutamyl-tRNA synthetase (GLUTRS), EC 6.1.1.24
   ATP + L-Glutamate + TRNA (Glu) -> AMP + L-Glutamyl-tRNA(Glu) + Diphosphate  (cytosol)
   Genes: WP_066143754.1